L-isoleucine biosynthesis in Eikenella halliae

Class: Amino-acid biosynthesis. Proteins placed by automatic annotation (unreviewed entries).

Sub-pathway: 2-oxobutanoate from L-threonine
Step 1 of 1: threonine ammonia-lyase (EC 4.3.1.19). Genes: ilvA (A7Q00_05560, A0A1B6VZK2)
  L-threonine = 2-oxobutanoate + NH4(+) [RHEA:22108]

Sub-pathway: L-isoleucine from 2-oxobutanoate
Step 1 of 4: acetolactate synthase (EC 2.2.1.6). Genes: A7Q00_09845 (A0A1B6VWH0), A7Q00_09850 (A0A1B6VWS8)
  2 pyruvate + H(+) = (2S)-2-acetolactate + CO2 [RHEA:25249]
Step 2 of 4: ketol-acid reductoisomerase (NADP(+)) (EC 1.1.1.86); ketol-acid reductoisomerase [NAD(P)(+)] (EC 1.1.1.383). Genes: ilvC (A7Q00_02170, A0A1B6W1A9)
  (2R)-2,3-dihydroxy-3-methylbutanoate + NADP(+) = (2S)-2-acetolactate + NADPH + H(+) [RHEA:22068]
  (2R,3R)-2,3-dihydroxy-3-methylpentanoate + NADP(+) = (S)-2-ethyl-2-hydroxy-3-oxobutanoate + NADPH + H(+) [RHEA:13493]
Step 3 of 4: dihydroxy-acid dehydratase (EC 4.2.1.9). Genes: ilvD (A7Q00_06420, A0A1B6VYK9)
  (2R,3R)-2,3-dihydroxy-3-methylpentanoate = (S)-3-methyl-2-oxopentanoate + H2O [RHEA:27694]
  (2R)-2,3-dihydroxy-3-methylbutanoate = 3-methyl-2-oxobutanoate + H2O [RHEA:24809]
Step 4 of 4: branched-chain-amino-acid transaminase (EC 2.6.1.42). Genes: A7Q00_06035 (A0A1B6VZ49)
  L-leucine + 2-oxoglutarate = 4-methyl-2-oxopentanoate + L-glutamate [RHEA:18321]
  L-isoleucine + 2-oxoglutarate = (S)-3-methyl-2-oxopentanoate + L-glutamate [RHEA:24801]
  L-valine + 2-oxoglutarate = 3-methyl-2-oxobutanoate + L-glutamate [RHEA:24813]
